Pathway: Glycine, serine and threonine metabolism - Skermanella cutis
KEGG pathway skt00260
Organism: Skermanella cutis (Prokaryotes > Bacteria > Alphaproteobacteria > Skermanella)
Genes are placed on KEGG's reference pathway by orthology. The organism may not use every step.
Class: Metabolism > Amino acid metabolism

Betaine degradation, bacteria, betaine => pyruvate (module M00975, complete in this genome):
(1) Betaine => N,N-Dimethylglycine. Betaine + NADH + H+ + Oxygen <=> N,N-Dimethylglycine + NAD+ + Formaldehyde + H2O (R13016, EC 1.14.13.251). Catalysed by glycine betaine monooxygenase A: IGS68_24735; glycine betaine monooxygenase B: IGS68_24730.
(2) N,N-Dimethylglycine => Sarcosine. N,N-Dimethylglycine + 2 Oxidized ferredoxin + H2O <=> Sarcosine + Formaldehyde + 2 Reduced ferredoxin + 2 H+ (R13028, EC 1.5.7.3). Catalysed by N,N-dimethylglycine/sarcosine dehydrogenase: IGS68_24780; N,N-dimethylglycine/sarcosine dehydrogenase ferredoxin subunit: IGS68_24775; N,N-dimethylglycine/sarcosine catabolism electron transfer flavoprotein subunit alpha: IGS68_24770; N,N-dimethylglycine/sarcosine catabolism electron transfer flavoprotein subunit beta: IGS68_24765.
(3) Sarcosine => Glycine. Sarcosine + H2O + Oxygen <=> Glycine + Formaldehyde + Hydrogen peroxide (R00610, EC 1.5.3.1). Catalysed by sarcosine oxidase, subunit alpha: IGS68_24805; sarcosine oxidase, subunit beta: IGS68_24815; sarcosine oxidase, subunit delta: IGS68_24810; sarcosine oxidase, subunit gamma: IGS68_24800. Alternatively: Sarcosine + Tetrahydrofolate + Oxygen <=> Glycine + 5,10-Methylenetetrahydrofolate + Hydrogen peroxide (R12967, EC 1.5.3.24). Catalysed by sarcosine oxidase, subunit alpha: IGS68_24805; sarcosine oxidase, subunit beta: IGS68_24815; sarcosine oxidase, subunit delta: IGS68_24810; sarcosine oxidase, subunit gamma: IGS68_24800. Alternatively: Sarcosine + 2 Oxidized ferredoxin + H2O <=> Glycine + Formaldehyde + 2 Reduced ferredoxin + 2 H+ (R13029, EC 1.5.7.3). Catalysed by N,N-dimethylglycine/sarcosine dehydrogenase: IGS68_24780; N,N-dimethylglycine/sarcosine dehydrogenase ferredoxin subunit: IGS68_24775; N,N-dimethylglycine/sarcosine catabolism electron transfer flavoprotein subunit alpha: IGS68_24770; N,N-dimethylglycine/sarcosine catabolism electron transfer flavoprotein subunit beta: IGS68_24765.
(4) Glycine <=> L-Serine. 5,10-Methylenetetrahydrofolate + Glycine + H2O <=> Tetrahydrofolate + L-Serine (R00945, EC 2.1.2.1). Catalysed by glycine hydroxymethyltransferase: IGS68_23760, IGS68_24790.
(5) L-Serine => Pyruvate. L-Serine <=> Pyruvate + Ammonia (R00220, EC 4.3.1.17, 4.3.1.19). Catalysed by L-serine dehydratase: IGS68_24795; threonine dehydratase: ilvA (IGS68_04815), IGS68_14615, IGS68_17500.

Threonine biosynthesis, aspartate => homoserine => threonine (module M00018, complete in this genome):
(1) L-Aspartate => 4-Phospho-L-aspartate. ATP + L-Aspartate <=> ADP + 4-Phospho-L-aspartate (R00480, EC 2.7.2.4). Catalysed by aspartate kinase: IGS68_05695.
(2) 4-Phospho-L-aspartate => L-Aspartate 4-semialdehyde. L-Aspartate 4-semialdehyde + Orthophosphate + NADP+ <=> 4-Phospho-L-aspartate + NADPH + H+ (R02291, EC 1.2.1.11). Catalysed by aspartate-semialdehyde dehydrogenase: IGS68_03920, IGS68_24050.
(3) L-Aspartate 4-semialdehyde <=> L-Homoserine. L-Homoserine + NAD+ <=> L-Aspartate 4-semialdehyde + NADH + H+ (R01773, EC 1.1.1.3). Catalysed by homoserine dehydrogenase: IGS68_16080. Alternatively: L-Homoserine + NADP+ <=> L-Aspartate 4-semialdehyde + NADPH + H+ (R01775, EC 1.1.1.3). Catalysed by homoserine dehydrogenase: IGS68_16080.
(4) L-Homoserine => O-Phospho-L-homoserine. ATP + L-Homoserine <=> ADP + O-Phospho-L-homoserine (R01771, EC 2.7.1.39). Catalysed by homoserine kinase type II: IGS68_24655.
(5) O-Phospho-L-homoserine => L-Threonine. O-Phospho-L-homoserine + H2O <=> L-Threonine + Orthophosphate (R01466, EC 4.2.3.1). Catalysed by threonine synthase: IGS68_01675.

Serine biosynthesis, glycerate-3P => serine (module M00020, complete in this genome):
(1) 3-Phospho-D-glycerate <=> 3-Phosphonooxypyruvate. 3-Phospho-D-glycerate + NAD+ <=> 3-Phosphonooxypyruvate + NADH + H+ (R01513, EC 1.1.1.95). Catalysed by D-3-phosphoglycerate dehydrogenase / 2-oxoglutarate reductase: serA (IGS68_13625), IGS68_15270, IGS68_18215, IGS68_20390.
(2) 3-Phosphonooxypyruvate <=> O-Phospho-L-serine. O-Phospho-L-serine + 2-Oxoglutarate <=> 3-Phosphonooxypyruvate + L-Glutamate (R04173, EC 2.6.1.52). Catalysed by phosphoserine aminotransferase: IGS68_15275.
(3) O-Phospho-L-serine => L-Serine. O-Phospho-L-serine + H2O <=> L-Serine + Orthophosphate (R00582, EC 3.1.3.3). Catalysed by phosphoserine phosphatase: serB (IGS68_03885); phosphoserine phosphatase: IGS68_26085.

Betaine biosynthesis, choline => betaine (module M00555, complete in this genome):
(1) Choline => Betaine aldehyde. Choline + Acceptor <=> Betaine aldehyde + Reduced acceptor (R01025, EC 1.1.99.1). Catalysed by choline dehydrogenase: betA (IGS68_24845).
(2) Betaine aldehyde => Betaine. Betaine aldehyde + NAD+ + H2O <=> Betaine + NADH + 2 H+ (R02565, EC 1.2.1.8). Catalysed by betaine-aldehyde dehydrogenase: betB (IGS68_24850). Alternatively: Betaine aldehyde + NADP+ + H2O <=> Betaine + NADPH + 2 H+ (R02566, EC 1.2.1.8). Catalysed by betaine-aldehyde dehydrogenase: betB.

Glycine cleavage system (module M00621, complete in this genome):
(1) Glycine + Lipoylprotein <=> [Protein]-S8-aminomethyldihydrolipoyllysine + CO2 (R03425, EC 1.4.4.2). Catalysed by glycine cleavage system P protein (glycine dehydrogenase) subunit 1: gcvPA (IGS68_23205); glycine cleavage system P protein (glycine dehydrogenase) subunit 2: gcvPB (IGS68_23200).
(2) [Protein]-S8-aminomethyldihydrolipoyllysine + Tetrahydrofolate <=> Dihydrolipoylprotein + 5,10-Methylenetetrahydrofolate + Ammonia (R04125, EC 2.1.2.10). Catalysed by glycine cleavage system T protein (aminomethyltransferase): gcvT (IGS68_23215).
(3) Dihydrolipoylprotein => Lipoylprotein. Dihydrolipoylprotein + NAD+ <=> Lipoylprotein + NADH + H+ (R03815, EC 1.8.1.4). Catalysed by dihydrolipoyl dehydrogenase: lpdA (IGS68_12500), IGS68_23495.
(4) From the substrate of step 2: Glycine + Tetrahydrofolate => Ammonia + 5,10-Methylenetetrahydrofolate. Glycine + Tetrahydrofolate + NAD+ <=> 5,10-Methylenetetrahydrofolate + Ammonia + CO2 + NADH + H+ (R01221, EC 1.4.1.27). Catalysed by glycine cleavage system P protein (glycine dehydrogenase) subunit 1: gcvPA; glycine cleavage system P protein (glycine dehydrogenase) subunit 2: gcvPB; dihydrolipoyl dehydrogenase: lpdA, IGS68_23495; glycine cleavage system T protein (aminomethyltransferase): gcvT; glycine cleavage system H protein: gcvH (IGS68_23210).

Further reactions:
  L-Threonine <=> Glycine. L-Threonine <=> Glycine + Acetaldehyde (R00751, EC 4.1.2.48). Catalysed by threonine aldolase: IGS68_08455.
  Aminoacetone => Methylglyoxal. Aminoacetone + H2O + Oxygen <=> Methylglyoxal + Ammonia + Hydrogen peroxide (R02529, EC 1.4.3.4). Catalysed by monoamine oxidase: IGS68_20570.
  Glycine <=> Glyoxylate. Glycine + 2-Oxoglutarate <=> Glyoxylate + L-Glutamate (R00372, EC 2.6.1.44). Catalysed by alanine-glyoxylate transaminase / serine-glyoxylate transaminase / serine-pyruvate transaminase: IGS68_01595.
  Glycine => 5-Aminolevulinate. Succinyl-CoA + Glycine <=> 5-Aminolevulinate + CoA + CO2 (R00830, EC 2.3.1.37). Catalysed by 5-aminolevulinate synthase: hemA (IGS68_07670), hemA (IGS68_17065).
  Glycine <=> L-Allothreonine. L-Allothreonine <=> Glycine + Acetaldehyde (R06171, EC 4.1.2.48). Catalysed by threonine aldolase: IGS68_08455.
  L-Allothreonine => L-2-Amino-3-oxobutanoic acid. L-Allothreonine + NADP+ <=> L-2-Amino-3-oxobutanoic acid + NADPH + H+ (R10851, EC 1.1.1.381). Catalysed by 3-hydroxy acid dehydrogenase / malonic semialdehyde reductase: IGS68_12600.
  L-Threonine => 2-Oxobutanoate. L-Threonine <=> 2-Oxobutanoate + Ammonia (R00996, EC 4.3.1.19). Catalysed by threonine dehydratase: ilvA, IGS68_14615, IGS68_17500.
  L-Serine <=> Hydroxypyruvate. L-Serine + Pyruvate <=> Hydroxypyruvate + L-Alanine (R00585, EC 2.6.1.51). Catalysed by alanine-glyoxylate transaminase / serine-glyoxylate transaminase / serine-pyruvate transaminase: IGS68_01595.
  L-Serine <=> Glycine. L-Serine + Glyoxylate <=> Hydroxypyruvate + Glycine (R00588, EC 2.6.1.45). Catalysed by alanine-glyoxylate transaminase / serine-glyoxylate transaminase / serine-pyruvate transaminase: IGS68_01595.
  L-Serine => Phosphatidylserine. CDP-diacylglycerol + L-Serine <=> CMP + Phosphatidylserine (R01800, EC 2.7.8.8). Catalysed by CDP-diacylglycerol---serine O-phosphatidyltransferase: pssA (IGS68_22670).
  L-Serine => L-Tryptophan. L-Serine + Indoleglycerol phosphate <=> L-Tryptophan + D-Glyceraldehyde 3-phosphate + H2O (R02722, EC 4.2.1.20). Catalysed by tryptophan synthase alpha chain: IGS68_21225; tryptophan synthase beta chain: trpB (IGS68_21230).
  D-Glycerate <=> Hydroxypyruvate. D-Glycerate + NAD+ <=> Hydroxypyruvate + NADH + H+ (R01388, EC 1.1.1.29, 1.1.1.81). Catalysed by glycerate dehydrogenase: IGS68_16005; glyoxylate/hydroxypyruvate reductase: IGS68_01805.
  D-Glycerate <=> Hydroxypyruvate. D-Glycerate + NADP+ <=> Hydroxypyruvate + NADPH + H+ (R01392, EC 1.1.1.79, 1.1.1.81). Catalysed by glyoxylate/hydroxypyruvate reductase: IGS68_01805.
  D-Glycerate => 2-Phospho-D-glycerate. D-Glycerate + ATP <=> 2-Phospho-D-glycerate + ADP (R08572, EC 2.7.1.165). Catalysed by glycerate 2-kinase: IGS68_09935.
  2-Phospho-D-glycerate <=> 3-Phospho-D-glycerate (R01518, EC 5.4.2.12). Catalysed by 2,3-bisphosphoglycerate-independent phosphoglycerate mutase: IGS68_21415.

Modules complete in this genome:
  Serine biosynthesis, glycerate-3P => serine (M00020)
  Threonine biosynthesis, aspartate => homoserine => threonine (M00018)
  Betaine biosynthesis, choline => betaine (M00555)
  Glycine cleavage system (M00621)
  Betaine degradation, bacteria, betaine => pyruvate (M00975)
